Organism: Moheibacter lacus. Proteins placed by automatic annotation (unreviewed entries).

Member: UDP-glucose 4-epimerase (EC 5.1.3.2). Genes: galE (HU137_07785, A0A838ZK97)
  UDP-alpha-D-glucose = UDP-alpha-D-galactose [RHEA:22168]

Pathway: galactose metabolism (carbohydrate metabolism) in Moheibacter lacus.
